# Naphthalene degradation - Achromobacter pestifer
KEGG pathway apes00626
Organism: Achromobacter pestifer (Prokaryotes > Bacteria > Betaproteobacteria > Achromobacter)
Genes are placed on KEGG's reference pathway by orthology. The organism may not use every step.
Class: Metabolism > Xenobiotics biodegradation and metabolism

Reactions
- Naphthalene => cis-1,2-Dihydronaphthalene-1,2-diol. Naphthalene + Oxygen + NADH + H+ <=> cis-1,2-Dihydronaphthalene-1,2-diol + NAD+ (R02968, EC 1.14.12.12). Catalysed by naphthalene 1,2-dioxygenase ferredoxin component: FOC84_07690.
- Salicylate => 2,5-Dihydroxybenzoate. Salicylate + NADH + Oxygen + H+ <=> 2,5-Dihydroxybenzoate + NAD+ + H2O (R07709, EC 1.14.13.172). Catalysed by naphthalene 1,2-dioxygenase ferredoxin component: FOC84_07690; salicylate 5-hydroxylase large subunit: FOC84_07680; salicylate 5-hydroxylase small subunit: FOC84_07685.
- Salicylate => 2,5-Dihydroxybenzoate. Salicylate + NADPH + Oxygen + H+ <=> 2,5-Dihydroxybenzoate + NADP+ + H2O (R07710, EC 1.14.13.172). Catalysed by naphthalene 1,2-dioxygenase ferredoxin component: FOC84_07690; salicylate 5-hydroxylase large subunit: FOC84_07680; salicylate 5-hydroxylase small subunit: FOC84_07685.
- 1-Methylnaphthalene => cis-1,2-Dihydroxy-1,2-dihydro-8-methylnaphthalene. 1-Methylnaphthalene + Oxygen + NADH + H+ <=> cis-1,2-Dihydroxy-1,2-dihydro-8-methylnaphthalene + NAD+ (R06909, EC 1.14.12.12). Catalysed by naphthalene 1,2-dioxygenase ferredoxin component: FOC84_07690.
- 1-Hydroxymethylnaphthalene => 1-Naphthaldehyde. 1-Hydroxymethylnaphthalene + NAD+ <=> 1-Naphthaldehyde + NADH + H+ (R06917, EC 1.1.1.1). Catalysed by S-(hydroxymethyl)glutathione dehydrogenase / alcohol dehydrogenase: FOC84_11460; alcohol dehydrogenase, propanol-preferring: adhP (FOC84_20900), FOC84_28955.
- (2-Naphthyl)methanol => 2-Naphthaldehyde. (2-Naphthyl)methanol + NAD+ <=> 2-Naphthaldehyde + NADH + H+ (R06927, EC 1.1.1.1). Catalysed by S-(hydroxymethyl)glutathione dehydrogenase / alcohol dehydrogenase: FOC84_11460; alcohol dehydrogenase, propanol-preferring: adhP, FOC84_28955.
- (2-Naphthyl)methanol => cis-1,2-Dihydroxy-1,2-dihydro-7-hydroxymethylnaphthalene. (2-Naphthyl)methanol + Oxygen + NADH + H+ <=> cis-1,2-Dihydroxy-1,2-dihydro-7-hydroxymethylnaphthalene + NAD+ (R06930, EC 1.14.12.12). Catalysed by naphthalene 1,2-dioxygenase ferredoxin component: FOC84_07690.
- 2-Methylnaphthalene => cis-1,2-Dihydroxy-1,2-dihydro-7-methylnaphthalene. 2-Methylnaphthalene + Oxygen + NADH + H+ <=> cis-1,2-Dihydroxy-1,2-dihydro-7-methylnaphthalene + NAD+ (R06937, EC 1.14.12.12). Catalysed by naphthalene 1,2-dioxygenase ferredoxin component: FOC84_07690.
